Organism: Gonapodya prolifera JEL478. Proteins placed by automatic annotation (unreviewed entries).

Sub-pathway: glycerone phosphate from glycerol (oxidative route)
Step 2 of 2: glycerone kinase (EC 2.7.1.29); triokinase (EC 2.7.1.28). Genes: M427DRAFT_65980 (A0A139AXA8)
  dihydroxyacetone + ATP = dihydroxyacetone phosphate + ADP + H(+) [RHEA:15773]
  D-glyceraldehyde + ATP = D-glyceraldehyde 3-phosphate + ADP + H(+) [RHEA:13941]

Pathway: glycerol fermentation (polyol metabolism) in Gonapodya prolifera JEL478.
